Organism: Brevibacillus invocatus. Proteins placed by automatic annotation (unreviewed entries).

Member: phosphatidylglycerol--prolipoprotein diacylglyceryl transferase (EC 2.5.1.145). Genes: lgt (EDM52_03520, A0A3M8CL09)
  L-cysteinyl-[prolipoprotein] + a 1,2-diacyl-sn-glycero-3-phospho-(1'-sn-glycerol) = an S-1,2-diacyl-sn-glyceryl-L-cysteinyl-[prolipoprotein] + sn-glycerol 1-phosphate + H(+) [RHEA:56712]

Pathway: lipoprotein biosynthesis (diacylglyceryl transfer) (protein modification) in Brevibacillus invocatus.
